L-methionine biosynthesis via de novo pathway in Candidatus Defluviicoccus seviourii

Class: Amino-acid biosynthesis. Proteins placed by automatic annotation (unreviewed entries).

Sub-pathway: L-homocysteine from O-succinyl-L-homoserine
Step 1 of 1. Genes: metZ (DF3PA_210041, A0A564WEL0)
  O-succinyl-L-homoserine + hydrogen sulfide = L-homocysteine + succinate [RHEA:27826]

Sub-pathway: L-homoserine from L-aspartate
Step 1 of 3: aspartate kinase (EC 2.7.2.4). Genes: lysC (DF3PA_110103, A0A564WB62)
  L-aspartate + ATP = 4-phospho-L-aspartate + ADP [RHEA:23776]
Step 2 of 3: aspartate-semialdehyde dehydrogenase (EC 1.2.1.11). Genes: asd (DF3PA_20067, A0A564WCD2)
  L-aspartate 4-semialdehyde + phosphate + NADP(+) = 4-phospho-L-aspartate + NADPH + H(+) [RHEA:24284]

Sub-pathway: O-acetyl-L-homoserine from L-homoserine
Step 1 of 1: homoserine O-acetyltransferase (EC 2.3.1.31). Genes: metX (DF3PA_30169, A0A564WF79)
  L-homoserine + acetyl-CoA = O-acetyl-L-homoserine + CoA [RHEA:13701]

Not placed at a step:
Other members. Genes: hom (DF3PA_150033, A0A564WBB9)
